3',5'-cyclic di-GMP biosynthesis in Salmonella enterica subsp. arizonae

Class: Purine metabolism. Proteins placed by automatic annotation (unreviewed entries).

Member: diguanylate cyclase (EC 2.7.7.65). Genes: pleD (NCTC7307_02298, A0A2X4T9U3)
  2 GTP = 3',3'-c-di-GMP + 2 diphosphate [RHEA:24898]
